1,4-dihydroxy-2-naphthoate biosynthesis in Granulicella rosea

Class: Quinol/quinone metabolism. Proteins placed by automatic annotation (unreviewed entries).

Other members. Genes: SAMN05421770_103282 (A0A239IU43)
